External stimuli response > temperature > cold response > cold-responsive mRNA chaperone (CSD)
Chlamydomonas reinhardtii, MapMan bin assignment (PLAZA 5.0)

Identifier: 26.4.3.2
Parent bin: External stimuli response > temperature > cold response

Genes assigned to this bin (1):
- CHLRE_06g268600v5 (uncharacterized protein)
